KBase model GCF_000179575.2: Cofactor and Prosthetic Group Biosynthesis
Organism: Methanothermococcus okinawensis IH1
4 reactions and 2 genes.
The model file names no subsystems; reactions are grouped by the subsystem or pathway that their identifiers have in BiGG, VMH, KEGG or MetaCyc, so a group may be only a fragment of its pathway.

- S-Adenosyl-L-methionine + S + Dethiobiotin -> L-Methionine + H+ + BIOT + 5'-Deoxyadenosine in the cytosol. Biotin synthase (EC 2.8.1.6), encoded by bioB [METOK_RS01310].
- S-Adenosyl-L-methionine + 2 H+ + Cobalt-precorrin 2 <-> S-Adenosyl-homocysteine + Cobalt-precorrin 3 in the cytosol. Cobalt-precorrin-2 C(20)-methyltransferase (EC 2.1.1.151), encoded by cobI [METOK_RS01265].
- ATP + L-Tyrosine + L-Cysteine + 1-deoxy-D-xylulose5-phosphate -> H2O + CO2 + PPi + AMP + L-Alanine + 2 H+ + 4-Methyl-5--2-phosphoethyl-thiazole + 4-Hydroxy-benzylalcohol in the cytosol. thiazole phosphate synthesis, no gene assigned.
- S-Adenosyl-L-methionine + 2-Demethylmenaquinone 8 -> S-Adenosyl-homocysteine + H+ + Menaquinone 8 in the cytosol. S-adenosylmethione:2-demethylmenaquinone methyltransferase, no gene assigned.